# Carbohydrate-Binding Module family CBM4

CAZy family.
Activities in Family: Modules of approx. 150 residues found in bacterial enzymes. Binding of these modules has been demonstrated with xylan, β-1,3-glucan, β-1,3-1,4-glucan, β-1,6-glucan and amorphous cellulose but not with crystalline cellulose.
3D Structure Status: β-sandwich
Note: Previously known as cellulose-binding domain family IV (CBD IV).